Phenylacetate degradation in Paracoccus alkenifer

Class: Aromatic compound metabolism. Proteins placed by automatic annotation (unreviewed entries).

Member: phenylacetate--CoA ligase (EC 6.2.1.30). Genes: SAMN04488075_2201 (A0A1H6MEK5)
  2-phenylacetate + ATP + CoA = phenylacetyl-CoA + AMP + diphosphate [RHEA:20956]
